Glutathione metabolism - Actinomyces slackii
KEGG pathway asla00480
Organism: Actinomyces slackii (Prokaryotes > Bacteria > Actinomycetota > Actinomyces)
Projected from a reference pathway through KEGG orthologs, so not all of it need apply to this organism.
Class: Metabolism > Metabolism of other amino acids

## Reactions
L-Glutamate => gamma-L-Glutamyl-L-cysteine. ATP + L-Glutamate + L-Cysteine <=> ADP + Orthophosphate + gamma-L-Glutamyl-L-cysteine (R00894, EC 6.3.2.2). Catalysed by glutamate---cysteine ligase: gshA (NCTC11923_01883); glutamate---cysteine ligase / carboxylate-amine ligase: ybdK (NCTC11923_01095).
Cys-Gly => Glycine + L-Cysteine. Cys-Gly + H2O <=> L-Cysteine + Glycine (R00899, EC 3.4.11.1, 3.4.11.2). Catalysed by leucyl aminopeptidase: pepA (NCTC11923_02038); aminopeptidase N: pepN (NCTC11923_01427).
R-S-Cysteinylglycine => S-Substituted L-cysteine + Glycine. R-S-Cysteinylglycine + H2O <=> S-Substituted L-cysteine + Glycine (R04951, EC 3.4.11.1, 3.4.11.2). Catalysed by leucyl aminopeptidase: pepA; aminopeptidase N: pepN.
NADP+ => NADPH. Isocitrate + NADP+ <=> 2-Oxoglutarate + CO2 + NADPH + H+ (R00267, EC 1.1.1.42). Catalysed by isocitrate dehydrogenase: icd (NCTC11923_02441).
NADP+ => NADPH. 6-Phospho-D-gluconate + NADP+ <=> D-Ribulose 5-phosphate + CO2 + NADPH + H+ (R01528, EC 1.1.1.44). Catalysed by 6-phosphogluconate dehydrogenase: gnd (NCTC11923_01892).
NADP+ => NADPH. beta-D-Glucose 6-phosphate + NADP+ <=> D-Glucono-1,5-lactone 6-phosphate + NADPH + H+ (R02736, EC 1.1.1.363, 1.1.1.49). Catalysed by glucose-6-phosphate 1-dehydrogenase: zwf (NCTC11923_01891).
